Organism: Rhodobacter maris. Proteins placed by automatic annotation (unreviewed entries).

Member: 4-hydroxybenzoate polyprenyltransferase (EC 2.5.1.39). Genes: ubiA (SAMN05877831_101577, A0A285RKN8)
  all-trans-octaprenyl diphosphate + 4-hydroxybenzoate = 4-hydroxy-3-(all-trans-octaprenyl)benzoate + diphosphate [RHEA:27782]
Member: 2-methoxy-6-polyprenyl-1,4-benzoquinol methylase (EC 2.1.1.201); demethylmenaquinone methyltransferase (EC 2.1.1.163). Genes: ubiE (SAMN05877831_105111, A0A285SL74)
  a 2-methoxy-6-(all-trans-polyprenyl)benzene-1,4-diol + S-adenosyl-L-methionine = a 5-methoxy-2-methyl-3-(all-trans-polyprenyl)benzene-1,4-diol + S-adenosyl-L-homocysteine + H(+) [RHEA:28286]
  a 2-demethylmenaquinol + S-adenosyl-L-methionine = a menaquinol + S-adenosyl-L-homocysteine + H(+) [RHEA:42640]
Member: 3-demethylubiquinol 3-O-methyltransferase (EC 2.1.1.64); 2-polyprenyl-6-hydroxyphenol methylase (EC 2.1.1.222). Genes: ubiG (SAMN05877831_101810, A0A285RN47)
  a 3-demethylubiquinol + S-adenosyl-L-methionine = a ubiquinol + S-adenosyl-L-homocysteine + H(+) [RHEA:44380]
  a 3-(all-trans-polyprenyl)benzene-1,2-diol + S-adenosyl-L-methionine = a 2-methoxy-6-(all-trans-polyprenyl)phenol + S-adenosyl-L-homocysteine + H(+) [RHEA:31411]
Other members. Genes: SAMN05877831_101733 (A0A285RLK3), SAMN05877831_10436 (A0A285SBY6), SAMN05877831_105112 (A0A285SH88), ubiV (SAMN05877831_10658, A0A285SIZ4), ubiU (SAMN05877831_10659, A0A285SJD3)

Pathway: ubiquinone biosynthesis (cofactor biosynthesis) in Rhodobacter maris.
